L-proline biosynthesis in Roseateles asaccharophilus

Class: Amino-acid biosynthesis. Proteins placed by automatic annotation (unreviewed entries).

Sub-pathway: L-glutamate 5-semialdehyde from L-glutamate
Step 1 of 2: glutamate 5-kinase (EC 2.7.2.11). Genes: proB (DFR39_105214, A0A4R6N3P2)
  L-glutamate + ATP = L-glutamyl 5-phosphate + ADP [RHEA:14877]
Step 2 of 2: glutamate-5-semialdehyde dehydrogenase (EC 1.2.1.41). Genes: proA (DFR39_101873, A0A4R6NCN0)
  L-glutamate 5-semialdehyde + phosphate + NADP(+) = L-glutamyl 5-phosphate + NADPH + H(+) [RHEA:19541]

Sub-pathway: L-proline from L-glutamate 5-semialdehyde
Step 1 of 1: pyrroline-5-carboxylate reductase (EC 1.5.1.2). Genes: proC (DFR39_101369, A0A4R6ND09)
  L-proline + NAD(+) = (S)-1-pyrroline-5-carboxylate + NADH + 2 H(+) [RHEA:14105]
  L-proline + NADP(+) = (S)-1-pyrroline-5-carboxylate + NADPH + 2 H(+) [RHEA:14109]
